A KEGG organism pathway
Organism: Streptomyces fodineus (Prokaryotes > Bacteria > Actinomycetota > Streptomyces)
Projected from a reference pathway through KEGG orthologs, so not all of it need apply to this organism.

Reactions:
- L-Glutamate => gamma-L-Glutamyl-L-cysteine. ATP + L-Glutamate + L-Cysteine <=> ADP + Orthophosphate + gamma-L-Glutamyl-L-cysteine (R00894, EC 6.3.2.2). Catalysed by glutamate---cysteine ligase: BFF78_04710; glutamate---cysteine ligase / carboxylate-amine ligase: BFF78_00975, BFF78_02180, BFF78_39445.
- 5-Oxoproline => L-Glutamate. ATP + 5-Oxoproline + 2 H2O <=> ADP + Orthophosphate + L-Glutamate (R00251, EC 3.5.2.9). Catalysed by 5-oxoprolinase (ATP-hydrolysing): BFF78_01660; 5-oxoprolinase (ATP-hydrolysing) subunit A: BFF78_40445.
- Glutathione => Glutathione disulfide. Hydrogen peroxide + 2 Glutathione <=> Glutathione disulfide + 2 H2O (R00274, EC 1.11.1.9). Catalysed by glutathione peroxidase: BFF78_24165.
- Glutathione => Cys-Gly + L-Glutamate. Glutathione + H2O <=> Cys-Gly + L-Glutamate (R00494, EC 3.4.19.13). Catalysed by gamma-glutamyltranspeptidase / glutathione hydrolase: BFF78_09190, BFF78_09265.
- Cys-Gly => Glycine + L-Cysteine. Cys-Gly + H2O <=> L-Cysteine + Glycine (R00899, EC 3.4.11.1, 3.4.11.2). Catalysed by leucyl aminopeptidase: BFF78_30285; aminopeptidase N: BFF78_27605, BFF78_27685, BFF78_31105.
- Glutathione + L-Amino acid => (5-L-Glutamyl)-L-amino acid + Cys-Gly. Glutathione + L-Amino acid <=> Cys-Gly + (5-L-Glutamyl)-L-amino acid (R01262, EC 2.3.2.2). Catalysed by gamma-glutamyltranspeptidase / glutathione hydrolase: BFF78_09190, BFF78_09265.
- R-S-Glutathione => R-S-Cysteinylglycine + L-Glutamate. R-S-Glutathione + H2O <=> R-S-Cysteinylglycine + L-Glutamate (R03916, EC 2.3.2.2). Catalysed by gamma-glutamyltranspeptidase / glutathione hydrolase: BFF78_09190, BFF78_09265.
- R-S-Cysteinylglycine => S-Substituted L-cysteine + Glycine. R-S-Cysteinylglycine + H2O <=> S-Substituted L-cysteine + Glycine (R04951, EC 3.4.11.1, 3.4.11.2). Catalysed by leucyl aminopeptidase: BFF78_30285; aminopeptidase N: BFF78_27605, BFF78_27685, BFF78_31105.
- NADP+ => NADPH. Isocitrate + NADP+ <=> 2-Oxoglutarate + CO2 + NADPH + H+ (R00267, EC 1.1.1.42). Catalysed by isocitrate dehydrogenase: BFF78_05835.
- NADP+ => NADPH. 6-Phospho-D-gluconate + NADP+ <=> D-Ribulose 5-phosphate + CO2 + NADPH + H+ (R01528, EC 1.1.1.44). Catalysed by 6-phosphogluconate dehydrogenase: BFF78_05095, BFF78_06910, BFF78_21220.
- NADP+ => NADPH. beta-D-Glucose 6-phosphate + NADP+ <=> D-Glucono-1,5-lactone 6-phosphate + NADPH + H+ (R02736, EC 1.1.1.363, 1.1.1.49). Catalysed by glucose-6-phosphate 1-dehydrogenase: BFF78_06895, BFF78_31630.
- L-Ornithine => Putrescine. L-Ornithine <=> Putrescine + CO2 (R00670, EC 4.1.1.17). Catalysed by ornithine decarboxylase: BFF78_11455.
- Putrescine => Spermidine. S-Adenosylmethioninamine + Putrescine <=> 5'-Methylthioadenosine + Spermidine (R01920, EC 2.5.1.16). Catalysed by spermidine synthase: BFF78_20085.
- Cadaverine => Aminopropylcadaverine. S-Adenosylmethioninamine + Cadaverine <=> 5'-Methylthioadenosine + Aminopropylcadaverine (R08359, EC 2.5.1.16). Catalysed by spermidine synthase: BFF78_20085.

Compounds on the reference map, across all species:
NADPH; NADP+; Acetyl-CoA; L-Glutamate; Glycine; Glutathione; Ascorbate; L-Ornithine; L-Cysteine; Glutathione disulfide; Putrescine; L-Amino acid; Spermidine; gamma-L-Glutamyl-L-cysteine; Spermine; RX; Cys-Gly; Cadaverine; 5-Oxoproline; Trypanothione; R-S-Glutathione; Trypanothione disulfide; Bis-gamma-glutamylcystine; (5-L-Glutamyl)-L-amino acid; Dehydroascorbate; S-Substituted L-cysteine; S-Substituted N-acetyl-L-cysteine; R-S-Cysteinylglycine; Glutathionylspermidine; Glutathionylspermine; Bis(glutathionyl)spermine; Bis(glutathionyl)spermine disulfide; Aminopropylcadaverine; Glutathionylaminopropylcadaverine; Homotrypanothione; Homotrypanothione disulfide; Tryparedoxin; Tryparedoxin disulfide

The pathway described above: Glutathione metabolism - Streptomyces fodineus
KEGG pathway spun00480
Class: Metabolism > Metabolism of other amino acids

Related pathways:
- Arginine biosynthesis; Alanine, aspartate and glutamate metabolism; Cysteine and methionine metabolism; Taurine and hypotaurine metabolism; Cyanoamino acid metabolism
